Protein degradation > peptidase families > metallopeptidase activities > FtsH endopeptidase activities > FtsH mitochondrial protease complexes > FtsH3/10 matrix-AAA protease heterodimers
Arabidopsis thaliana, MapMan bin assignment (Mercator4 X4, Ensembl Plants 39)

Identifier: 19.5.5.8.1.2
Parent bin: Protein degradation > peptidase families > metallopeptidase activities > FtsH endopeptidase activities > FtsH mitochondrial protease complexes
Child terms with annotated genes: Protein degradation > peptidase families > metallopeptidase activities > FtsH endopeptidase activities > FtsH mitochondrial protease complexes > FtsH3/10 matrix-AAA protease heterodimers > Fts3/10 component (1); Protein degradation > peptidase families > metallopeptidase activities > FtsH endopeptidase activities > FtsH mitochondrial protease complexes > FtsH3/10 matrix-AAA protease heterodimers > prohibitin component (1)

Protein degradation > peptidase families > metallopeptidase activities > FtsH endopeptidase activities > FtsH mitochondrial protease complexes > FtsH3/10 matrix-AAA protease heterodimers > Fts3/10 component (1):
ftsh3

Protein degradation > peptidase families > metallopeptidase activities > FtsH endopeptidase activities > FtsH mitochondrial protease complexes > FtsH3/10 matrix-AAA protease heterodimers > prohibitin component (1):
PHB4
